Organism: Solanum lycopersicum
Source: MapMan bin assignment (MapMan store resource 539)

Genes assigned to this bin (1):
- LOC101244212 (cytosolic Fe-S cluster assembly factor nar1)

MapMan bin: Coenzyme metabolism > iron-sulfur cluster assembly machinery > cytosolic CIA system > transfer phase > assembly factor (NAR1)
Identifier: 7.11.3.2.4
Parent bin: Coenzyme metabolism > iron-sulfur cluster assembly machinery > cytosolic CIA system > transfer phase
